EMBL GEMs Polaromonas naphthalenivorans CJ2: Alternate Carbon Metabolism
Organism: Polaromonas naphthalenivorans CJ2
100 reactions and 85 genes.
The model file names no subsystems; reactions are grouped by the subsystem or pathway that their identifiers have in BiGG, VMH, KEGG or MetaCyc, so a group may be only a fragment of its pathway.

reaction | equation | compartment | EC | gene rule | PMID
2DGLCNRx: 2-dehydro-D-gluconate reductase (NADH) | H+ + Nicotinamide adenine dinucleotide - reduced + 2-Dehydro-D-gluconate → D-Gluconate + Nicotinamide adenine dinucleotide | cytosol | - | WP_011801023.1 or WP_041377087.1 | -
5DGLCNR: 5-dehydro-D-gluconate reductase | 5-Dehydro-D-gluconate + H+ + Nicotinamide adenine dinucleotide phosphate - reduced ⇌ D-Gluconate + Nicotinamide adenine dinucleotide phosphate | cytosol | 1.1.1.69 | WP_011801235.1 | -
GNK: Gluconokinase | ATP + D-Gluconate → 6-Phospho-D-gluconate + ADP + H+ | cytosol | 2.7.1.12 | WP_011799482.1 | -
2DGLCNRy: 2-dehydro-D-gluconate reductase (NADPH) | H+ + Nicotinamide adenine dinucleotide phosphate - reduced + 2-Dehydro-D-gluconate → D-Gluconate + Nicotinamide adenine dinucleotide phosphate | cytosol | 1.1.1.215 | WP_011801023.1 or WP_041377087.1 | -
2HH24DDH1: 2hh24dd hydratase | H2O + 2-Hydroxyhepta-2-4-dienedioate → 2,4-Dihydroxyhept-2-enedioate | cytosol | - | WP_086000583.1 | -
DHEDAA: 2,4-dihydroxyhept-2-ene-1,7-dioic acid aldolase | 2,4-Dihydroxyhept-2-enedioate → Pyruvate + Succinic semialdehyde | cytosol | 4.1.2.52 | - | -
3HCINNMH: 3-hydroxycinnamate hydroxylase | 3-hydroxycinnamic acid + H+ + Nicotinamide adenine dinucleotide - reduced + O2 → 2,3-dihydroxicinnamic acid + H2O + Nicotinamide adenine dinucleotide | cytosol | 1.14.13.127 | WP_011800035.1 | -
DHCINDO: 2,3-dihydroxycinnamate 1,2-dioxygenase | 2,3-dihydroxicinnamic acid + O2 → H+ + 2-hydroxy-6-ketononatrienedioate | cytosol | 1.13.11.16 | - | -
HKNTDH: 2-hydroxy-6-ketononotrienedioate hydrolase | H2O + 2-hydroxy-6-ketononatrienedioate → Fumarate + H+ + 2-Oxopent-4-enoate | cytosol | 3.7.1.14 | WP_011797807.1 | -
OP4ENH: 2-oxopent-4-enoate hydratase | H2O + 2-Oxopent-4-enoate → 4-Hydroxy-2-oxopentanoate | cytosol | 4.2.1.80 | WP_011797810.1 | -
HOPNTAL: 4-hydroxy-2-oxopentanoate aldolase | 4-Hydroxy-2-oxopentanoate → Acetaldehyde + Pyruvate | cytosol | 4.1.3.39 | WP_011797808.1 | -
ALDD2x: Aldehyde dehydrogenase (acetaldehyde, NAD) | Acetaldehyde + H2O + Nicotinamide adenine dinucleotide → Acetate + 2 H+ + Nicotinamide adenine dinucleotide - reduced | cytosol | 1.2.1.5 | WP_011797845.1 or WP_011800999.1 or WP_011802384.1 or WP_041377122.1 | -
ALDD2y: Aldehyde dehydrogenase (acetaldehyde, NADP) | Acetaldehyde + H2O + Nicotinamide adenine dinucleotide phosphate → Acetate + 2 H+ + Nicotinamide adenine dinucleotide phosphate - reduced | cytosol | 1.2.1.5 | WP_011802384.1 | -
3HPPPNH: 3-(3-hydroxy-phenyl)propionate hydroxylase | 3-(3-hydroxy-phenyl)propionate + H+ + Nicotinamide adenine dinucleotide - reduced + O2 → 3-(2,3-Dihydroxyphenyl)propanoate + H2O + Nicotinamide adenine dinucleotide | cytosol | 1.14.13.127 | WP_011800035.1 | -
HPPPNDO: 2,3-dihydroxypheylpropionate 1,2-dioxygenase | 3-(2,3-Dihydroxyphenyl)propanoate + O2 → H+ + 2-Hydroxy-6-oxonona-2,4-diene-1,9-dioate | cytosol | 1.13.11.16 | - | -
HKNDDH: 2-hydroxy-6-ketonona-2,4-dienedioic acid hydrolase | H2O + 2-Hydroxy-6-oxonona-2,4-diene-1,9-dioate → H+ + 2-Oxopent-4-enoate + Succinate | cytosol | 3.7.1.14 | WP_011797807.1 | -
OCOAT2r: 3-oxoacid CoA-transferase (Succinyl-CoA: 3-methylbutanoate) | Succinyl-CoA + 3-Methylbutanoic acid ⇌ Succinate + Isovaleryl-CoA | cytosol | - | WP_011799489.1 | -
VOR1b: 4-methyl-2-oxopentaoate dehydrogenase (ferredoxin) | 4-Methyl-2-oxopentanoate + Coenzyme A + Ferredoxin (oxidized form 4:2) ⇌ CO2 + H+ + Isovaleryl-CoA + Ferredoxin (reduced form 4:2) | cytosol | - | - | -
POR3b: Pyruvate synthase | 2-Oxobutanoate + Coenzyme A + Ferredoxin (oxidized form 4:2) ⇌ CO2 + H+ + Propanoyl-CoA + Ferredoxin (reduced form 4:2) | cytosol | - | - | -
VOR3b: 3-methyl-2-oxopentanoate dehydrogenase (ferredoxin) | (S)-3-Methyl-2-oxopentanoate + Coenzyme A + Ferredoxin (oxidized form 4:2) ⇌ CO2 + H+ + 2-Methylbutanoyl-CoA + Ferredoxin (reduced form 4:2) | cytosol | - | - | -
PPCSCT: Propanoyl-CoA: succinate CoA-transferase | Propanoyl-CoA + Succinate → Propionate (n-C3:0) + Succinyl-CoA | cytosol | 2.8.3.1 | WP_011799509.1 | -
ACCOAL: Acetate-CoA ligase (ADP-forming) | ATP + Coenzyme A + Propionate (n-C3:0) → ADP + Phosphate + Propanoyl-CoA | cytosol | 6.2.1.13 | WP_011801520.1 or WP_083758030.1 | -
PTA2: Phosphate acetyltransferase | Phosphate + Propanoyl-CoA → Coenzyme A + Propanoyl phosphate | cytosol | 2.3.1.8 | - | -
PPAKr: Propionate kinase | ADP + Propanoyl phosphate ⇌ ATP + Propionate (n-C3:0) | cytosol | 2.7.2.15 | WP_011798166.1 or WP_011799947.1 or WP_011802935.1 | -
MMM: Methylmalonyl-CoA mutase | Succinyl-CoA → (S)-Methylmalonyl-CoA | cytosol | - | WP_011801768.1 | -
MME: Methylmalonyl-CoA epimerase | (R)-Methylmalonyl-CoA ⇌ (S)-Methylmalonyl-CoA | cytosol | 5.1.99.1 | WP_011801763.1 | -
MMM2: Methylmalonyl-CoA mutase | Succinyl-CoA → (R)-Methylmalonyl-CoA | cytosol | 5.4.99.2 | WP_011801768.1 | -
A5PISO: Arabinose-5-phosphate isomerase | D-Ribulose 5-phosphate ⇌ D-Arabinose 5-phosphate | cytosol | 5.3.1.13 | WP_011803460.1 | -
AAMYLpp: Alpha-amylase (periplasm) | 1,4-alpha-D-glucan → Maltohexaose | periplasm | - | - | -
ACM6PH: N-acetylmuramate 6-phosphate hydrolase | N-acetylmuramate 6-phosphate + H2O → N-Acetyl-D-glucosamine 6-phosphate + D-Lactate | cytosol | 4.2.1.126 | - | -
ACNML: N-Acetylneuraminate lyase | N-Acetylneuraminate → N-Acetyl-D-mannosamine + Pyruvate | cytosol | 4.1.3.3 | WP_011802805.1 | -
ALCD1: Alcohol dehydrogenase (methanol) | Methanol + Nicotinamide adenine dinucleotide ⇌ Formaldehyde + H+ + Nicotinamide adenine dinucleotide - reduced | cytosol | 1.1.1.244 | WP_011801334.1 | -
ALCD19: Alcohol dehydrogenase (glycerol) | D-Glyceraldehyde + H+ + Nicotinamide adenine dinucleotide - reduced ⇌ Glycerol + Nicotinamide adenine dinucleotide | cytosol | 1.1.1.72 | WP_011800638.1 or WP_011801334.1 | -
GLYK: Glycerol kinase | ATP + Glycerol → ADP + Glycerol 3-phosphate + H+ | cytosol | 2.7.1.30 | WP_011799758.1 | -
G3PD2: Glycerol-3-phosphate dehydrogenase (NADP) | Glycerol 3-phosphate + Nicotinamide adenine dinucleotide phosphate ⇌ Dihydroxyacetone phosphate + H+ + Nicotinamide adenine dinucleotide phosphate - reduced | cytosol | 1.1.1.94 | WP_011800342.1 | -
ALCD4: Alcohol dehydrogenase (butanol) | Nicotinamide adenine dinucleotide + Butanol ⇌ Butanal + H+ + Nicotinamide adenine dinucleotide - reduced | cytosol | 1.1.1, 1.1.1.- | WP_011801334.1 | -
ALDD4: Aldehyde dehydrogenase (butanal, NAD) | Butanal + H2O + Nicotinamide adenine dinucleotide → Butyrate (n-C4:0) + 2 H+ + Nicotinamide adenine dinucleotide - reduced | cytosol | - | WP_041377122.1 | -
BUTCT: Acetyl-CoA:butyrate-CoA transferase | Acetyl-CoA + Butyrate (n-C4:0) → Acetate + Butanoyl-CoA | cytosol | 2.8.3.8 | WP_011800277.1 and WP_011802036.1 | -
ALDD19xr: Aldehyde dehydrogenase (phenylacetaldehyde, NAD) | H2O + Nicotinamide adenine dinucleotide + Phenylacetaldehyde ⇌ 2 H+ + Nicotinamide adenine dinucleotide - reduced + Phenylacetic acid | cytosol | 1.2.1.5 | WP_041377122.1 | -
PACCOAL: Phenylacetate-CoA ligase | ATP + Coenzyme A + Phenylacetic acid → AMP + Phenylacetyl-CoA + Diphosphate | cytosol | 6.2.1.30 | - | -
PACCOAE: Ring 1,2-phenylacetyl-CoA epoxidase (NADPH) | H+ + Nicotinamide adenine dinucleotide phosphate - reduced + O2 + Phenylacetyl-CoA → H2O + Nicotinamide adenine dinucleotide phosphate + Ring 1,2-epoxyphenylacetyl-CoA | cytosol | - | - | -
REPHACCOAI: Ring 1,2-epoxyphenylacetyl-CoA isomerase (oxepin-CoA forming) | Ring 1,2-epoxyphenylacetyl-CoA ⇌ 2-oxepin-2(3H)-ylideneacetyl-CoA | cytosol | - | WP_011801305.1 or WP_011802985.1 | -
OXCOAHDH: Oxepin-CoA hydrolase/ 3-oxo-5,6-dehydrosuberyl-CoA semialdehyde dehydrogenase (NADP+) | 2-oxepin-2(3H)-ylideneacetyl-CoA + 2 H2O + Nicotinamide adenine dinucleotide phosphate → 3-oxo-5,6-dehydrosuberyl-CoA + 2 H+ + Nicotinamide adenine dinucleotide phosphate - reduced | cytosol | - | WP_011802320.1 | -
OXDHCOAT: 3-oxo-5,6-dehydrosuberyl-CoA thiolase | 3-oxo-5,6-dehydrosuberyl-CoA + Coenzyme A → 2,3-dehydroadipyl-CoA + Acetyl-CoA | cytosol | 2.3.1.223 | (WP_011801305.1 and WP_041376658.1) or (WP_011801305.1 and WP_086000556.1) or (WP_011802985.1 and WP_041376658.1) or (WP_011802985.1 and WP_086000556.1) | -
DHACOAH: 2,3-dehydroadipyl-CoA hydratase | 2,3-dehydroadipyl-CoA + H2O ⇌ (3S)-3-Hydroxyadipyl-CoA | cytosol | 4.2.1.17 | WP_011800024.1 or WP_011802317.1 | -
HADPCOADH3: 3-hydroxyadipyl-CoA dehydrogenase (NAD+) | (3S)-3-Hydroxyadipyl-CoA + Nicotinamide adenine dinucleotide ⇌ H+ + Nicotinamide adenine dinucleotide - reduced + 3-Oxoadipyl-CoA | cytosol | 1.1.1.35 | WP_041376645.1 | -
HXCT: Acetyl-CoA:hexanoate-CoA transferase | Acetyl-CoA + Hexanoate (n-C6:0) → Acetate + Hexanoyl-CoA (n-C6:0CoA) | cytosol | 2.8.3.8 | WP_011800277.1 and WP_011802036.1 | -
ALDD3y: Aldehyde dehydrogenase (propanal, NADP) | H2O + Nicotinamide adenine dinucleotide phosphate + Propanal → 2 H+ + Nicotinamide adenine dinucleotide phosphate - reduced + Propionate (n-C3:0) | cytosol | - | WP_011802384.1 | -
ALLTAMH: Allantoate amidohydrolase | Allantoate + 2 H+ + 2 H2O → CO2 + 2 Ammonium + (-)-Ureidoglycolate | cytosol | 3.5.3.9 | WP_011799780.1 | -
ALTRH: Altronate hydrolase | D-Altronate → 2-Dehydro-3-deoxy-D-gluconate + H2O | cytosol | 4.2.1.7 | WP_011801457.1 | -
ARABDI: L-fucose isomerase | D Arabinose ⇌ D-Ribulose | cytosol | 5.3.1.3 | WP_011800765.1 | -
CDGUNPD: 3,5-cyclic-nucleotide phosphodiesterase | H2O + Cyclic diguanosine monophosphate → H+ + 5-Phosphoguanylyl(3->5)guanosine | cytosol | - | WP_011799712.1 or WP_011800390.1 or WP_011801346.1 or WP_011802751.1 or WP_011803407.1 | -
CYTDH: Cytidine hydrolase | Cytidine + H2O → Cytosine + D-Ribose | cytosol | 3.2.2.8 | - | -
RBK: Ribokinase | ATP + D-Ribose → ADP + H+ + Alpha-D-Ribose 5-phosphate | cytosol | 2.7.1.15 | - | -
DTARTD: D(-)-tartrate dehydratase | D-tartrate → H2O + Oxaloacetate | cytosol | 4.2.1.81 | WP_041377019.1 | -
FFSD: Beta-fructofuranosidase | H2O + Sucrose 6-phosphate → D-Fructose + D-Glucose 6-phosphate | cytosol | 3.2.1.26 | - | -
HEX7: Hexokinase (D-fructose:ATP) | ATP + D-Fructose → ADP + D-Fructose 6-phosphate + H+ | cytosol | 2.7.1.4 | WP_011801980.1 | -
PGMT: Phosphoglucomutase | D-Glucose 1-phosphate ⇌ D-Glucose 6-phosphate | cytosol | 5.4.2.5 | WP_011798196.1 or WP_011801370.1 | -
TRE6PS: Alpha,alpha-trehalose-phosphate synthase (UDP-forming) | D-Glucose 6-phosphate + UDPglucose → H+ + Alpha,alpha'-Trehalose 6-phosphate + UDP | cytosol | 2.4.1.15 | WP_011799945.1 | -
TRE6PP: Trehalose-phosphatase | H2O + Alpha,alpha'-Trehalose 6-phosphate → Phosphate + Trehalose | cytosol | 3.1.3.12 | WP_011799945.1 or WP_011799947.1 or WP_011802935.1 | -
MTI: Maltose trehalose isomerase | Trehalose ⇌ Maltose | cytosol | 5.4.99.16 | - | -
AMALT1: Amylomaltase (maltotriose) | Maltose + Maltotriose → D-Glucose + Maltotetraose | cytosol | 2.4.1.25 | WP_011800513.1 | -
AMALT2: Amylomaltase (maltotetraose) | Maltose + Maltotetraose → D-Glucose + Maltopentaose | cytosol | 2.4.1.25 | WP_011800513.1 | -
AMALT3: Amylomaltase (maltopentaose) | Maltose + Maltopentaose → D-Glucose + Maltohexaose | cytosol | 2.4.1.25 | WP_011800513.1 | -
AMALT4: Amylomaltase (maltohexaose) | Maltose + Maltohexaose → D-Glucose + Maltoheptaose | cytosol | 2.4.1.25 | WP_011800513.1 | -
MLTP3: Maltodextrin phosphorylase (maltoheptaose) | Maltoheptaose + Phosphate ⇌ D-Glucose 1-phosphate + Maltohexaose | cytosol | 2.4.1.1 | - | -
MLTP1: Maltodextrin phosphorylase (maltopentaose) | Maltopentaose + Phosphate ⇌ D-Glucose 1-phosphate + Maltotetraose | cytosol | 2.4.1.1 | - | -
MLTP2: Maltodextrin phosphorylase (maltohexaose) | Maltohexaose + Phosphate ⇌ D-Glucose 1-phosphate + Maltopentaose | cytosol | 2.4.1.1 | - | -
MOTS2: Maltooligosyltrehalose synthase (maltopentaose) | Maltopentaose → Maltotriosyltrehalose | cytosol | - | - | -
MOTH2: Maltooligosyltrehalose trehalohydrolase (maltotriosyltrehalose) | H2O + Maltotriosyltrehalose → Maltotriose + Trehalose | cytosol | - | - | -
MLTG1: Maltodextrin glucosidase (maltotriose) | H2O + Maltotriose → D-Glucose + Maltose | cytosol | 3.2.1.20 | - | -
MLTG2: Maltodextrin glucosidase (maltotetraose) | H2O + Maltotetraose → D-Glucose + Maltotriose | cytosol | - | - | -
FORCT: Formyl-CoA Transferase | Formyl-CoA + Oxalate ⇌ Formate + Oxalyl-CoA | cytosol | 2.8.3.16 | WP_011799656.1 or WP_011802873.1 | -
GALCTD: Galactarate dehydratase | D-Galactarate → 5-Dehydro-4-deoxy-D-glucarate + H2O | cytosol | 4.2.1.42 | WP_011800998.1 or WP_011801457.1 | -
GLCRAL: 5-dehydro-4-deoxyglucarate aldolase | 5-Dehydro-4-deoxy-D-glucarate → 2-Hydroxy-3-oxopropanoate + Pyruvate | cytosol | 4.1.2.20 | WP_011801000.1 | -
HPYRI: Hydroxypyruvate isomerase | Hydroxypyruvate ⇌ 2-Hydroxy-3-oxopropanoate | cytosol | 5.3.1.22 | WP_011803450.1 | -
TRSARr: Tartronate semialdehyde reductase | 2-Hydroxy-3-oxopropanoate + H+ + Nicotinamide adenine dinucleotide - reduced ⇌ (R)-Glycerate + Nicotinamide adenine dinucleotide | cytosol | 1.1.1.60 | WP_011801001.1 | -
GALCTLO: L-galactonate oxidoreductase | L-Galactonate + Nicotinamide adenine dinucleotide → H+ + Nicotinamide adenine dinucleotide - reduced + D-Tagaturonate | cytosol | 1.1.1. | WP_011801459.1 | -
TAGURr: Tagaturonate reductase | D-Altronate + Nicotinamide adenine dinucleotide ⇌ H+ + Nicotinamide adenine dinucleotide - reduced + D-Tagaturonate | cytosol | 1.1.1.58 | WP_011801458.1 | -
GLCRD: Glucarate dehydratase | D-Glucarate → 5-Dehydro-4-deoxy-D-glucarate + H2O | cytosol | 4.2.1.40 | WP_011800540.1 | -
HEX4: Hexokinase (D-mannose:ATP) | ATP + D-Mannose → ADP + H+ + D-Mannose 6-phosphate | cytosol | 2.7.1.7 | - | -
PMANM: Phosphomannomutase | D-Mannose 1-phosphate ⇌ D-Mannose 6-phosphate | cytosol | 5.4.2.8 | WP_011800519.1 | -
HPYRRx: Hydroxypyruvate reductase (NADH) | H+ + Hydroxypyruvate + Nicotinamide adenine dinucleotide - reduced → (R)-Glycerate + Nicotinamide adenine dinucleotide | cytosol | 1.1.1.81 | WP_011799898.1 or WP_011801023.1 or WP_011801307.1 or WP_041377087.1 | -
HPYRRy: Hydroxypyruvate reductase (NADPH) | H+ + Hydroxypyruvate + Nicotinamide adenine dinucleotide phosphate - reduced → (R)-Glycerate + Nicotinamide adenine dinucleotide phosphate | cytosol | 1.1.1.81 | WP_011799898.1 or WP_011801023.1 or WP_041377087.1 | -
LCADi: Lactaldehyde dehydrogenase | H2O + L-Lactaldehyde + Nicotinamide adenine dinucleotide → 2 H+ + L-Lactate + Nicotinamide adenine dinucleotide - reduced | cytosol | 1.2.1.22 | WP_011800638.1 or WP_011802384.1 or WP_041377122.1 | -
LCARS: Lacaldehyde reductase (S-propane-1,2-diol forming) | H+ + L-Lactaldehyde + Nicotinamide adenine dinucleotide - reduced ⇌ (S)-Propane-1,2-diol + Nicotinamide adenine dinucleotide | cytosol | 1.1.1.77 | WP_011803270.1 | -
MALDDH: Malate decarboxylating oxidoreductase (decarboxylating) | D-Malate + Nicotinamide adenine dinucleotide → CO2 + Nicotinamide adenine dinucleotide - reduced + Pyruvate | cytosol | 1.1.1.83 | WP_011800427.1 or WP_041377108.1 | -
MCITD: 2-methylcitrate dehydratase | 2-Methylcitrate → Cis-2-Methylaconitate + H2O | cytosol | 4.2.1.79 | - | -
MICITDr: 2-methylisocitrate dehydratase | Cis-2-Methylaconitate + H2O ⇌ Methylisocitrate | cytosol | 4.2.1.99 | WP_011802395.1 or WP_011802398.1 | -
PGLYCP: Phosphoglycolate phosphatase | 2-Phosphoglycolate + H2O → Glycolate + Phosphate | cytosol | 3.1.3.18 | WP_011799889.1 or WP_011801375.1 | -
GLYCTO2: Glycolate oxidase | Glycolate + Ubiquinone-8 → Glyoxylate + Ubiquinol-8 | cytosol | - | (WP_011799558.1 and WP_011799723.1) or (WP_011799558.1 and WP_011799560.1 and WP_011799723.1) | -
GLYCTO3: Glycolate oxidase | Glycolate + Menaquinone 8 → Glyoxylate + Menaquinol 8 | cytosol | - | (WP_011799558.1 and WP_011799723.1) or (WP_011799558.1 and WP_011799560.1 and WP_011799723.1) | -
GLYCTO4: Glycolate oxidase | 2-Demethylmenaquinone 8 + Glycolate → 2-Demethylmenaquinol 8 + Glyoxylate | cytosol | - | (WP_011799558.1 and WP_011799723.1) or (WP_011799558.1 and WP_011799560.1 and WP_011799723.1) | -
PPPNDO: Phenylpropanoate Dioxygenase | H+ + Nicotinamide adenine dinucleotide - reduced + O2 + Phenylpropanoate → Cis-3-(3-carboxyethyl)-3,5-cyclohexadiene-1,2-diol + Nicotinamide adenine dinucleotide | cytosol | 1.14.12.19 | WP_011797814.1 and WP_011797815.1 and WP_011797817.1 and WP_011797818.1 | -
DHPPD: 2,3-dihydroxyphenylpropionate dehydrogenase | Cis-3-(3-carboxyethyl)-3,5-cyclohexadiene-1,2-diol + Nicotinamide adenine dinucleotide → 3-(2,3-Dihydroxyphenyl)propanoate + H+ + Nicotinamide adenine dinucleotide - reduced | cytosol | 1.3.1.87 | WP_011797813.1 | -
UDPG4E: UDPglucose 4-epimerase | UDPglucose ⇌ UDPgalactose | cytosol | 5.1.3.2 | WP_011800470.1 or WP_011802098.1 or WP_011802848.1 or WP_011802850.1 | -
GGGABADr: Gamma-glutamyl-gamma aminobutyric acid dehydrogenase | Gamma-glutamyl-gamma-butyraldehyde + H2O + Nicotinamide adenine dinucleotide phosphate ⇌ Gamma-glutamyl-gamma aminobutyric acid + 2 H+ + Nicotinamide adenine dinucleotide phosphate - reduced | cytosol | 1.2.1.- | WP_041377122.1 | -
GGGABAH: Gamma-glutamyl-gamma-aminobutyric acid hydrolase | Gamma-glutamyl-gamma aminobutyric acid + H2O → 4-Aminobutanoate + L-Glutamate | cytosol | 3.5.1.94 | WP_041376722.1 | -
GGPTRCS: Gamma glutamyl putrescine synthase | ATP + L-Glutamate + Putrescine → ADP + Gamma-glutamyl-putrescine + H+ + Phosphate | cytosol | 6.3.1.11 | WP_011802240.1 | -
GGPTRCO: Gamma glutamyl putrescine oxidase | Gamma-glutamyl-putrescine + H2O + O2 → Gamma-glutamyl-gamma-butyraldehyde + Hydrogen peroxide + Ammonium | cytosol | - | - | -